Organism: Saccharomyces cerevisiae S288C

Components:
1. VAS1 (Valine--tRNA ligase, mitochondrial, UniProt P07806)
2. FRS1 (Phenylalanine--tRNA ligase beta subunit, UniProt P15624)
3. FRS2 (Phenylalanine--tRNA ligase alpha subunit, UniProt P15625)

Evidence: machine learning method evidence used in automatic assertion (ECO:0008004)

Complex: Predicted complex FRS1-FRS2-VAS1
Complex Portal accession: CPX-27438